# gene07057-v1.0-hybrid targets

Organism: Fragaria vesca
Source: PlantRegMap
Method: promoter motif matches that lie in conserved elements or pass the FunTFBS conservation filter

Targets with a functional binding site (FunTFBS) (31):
gene00866-v1.0-hybrid, gene01715-v1.0-hybrid, gene02616-v1.0-hybrid, gene03668-v1.0-hybrid, gene04420-v1.0-hybrid, gene05704-v1.0-hybrid, gene05705-v1.0-hybrid, gene06719-v1.0-hybrid, gene08632-v1.0-hybrid, gene09525-v1.0-hybrid, gene09542-v1.0-hybrid, gene10536-v1.0-hybrid, gene11669-v1.0-hybrid, gene11769-v1.0-hybrid, gene13366-v1.0-hybrid, gene17275-v1.0-hybrid, gene18756-v1.0-hybrid, gene19447-v1.0-hybrid, gene21758-v1.0-hybrid, gene23111-v1.0-hybrid, gene23175-v1.0-hybrid, gene23530-v1.0-hybrid, gene24407-v1.0-hybrid, gene26077-v1.0-hybrid, gene26478-v1.0-hybrid,
gene27625-v1.0-hybrid, gene28547-v1.0-hybrid, gene29390-v1.0-hybrid, gene30623-v1.0-hybrid, gene31759-v1.0-hybrid, gene32186-v1.0-hybrid

Targets with a motif in a conserved element (456):
gene00545-v1.0-hybrid, gene00561-v1.0-hybrid, gene00583-v1.0-hybrid, gene00598-v1.0-hybrid, gene00602-v1.0-hybrid, gene00841-v1.0-hybrid, gene00876-v1.0-hybrid, gene00881-v1.0-hybrid, gene00882-v1.0-hybrid, gene01041-v1.0-hybrid, gene01492-v1.0-hybrid, gene01569-v1.0-hybrid, gene01667-v1.0-hybrid, gene01669-v1.0-hybrid, gene01761-v1.0-hybrid, gene01769-v1.0-hybrid, gene01900-v1.0-hybrid, gene02045-v1.0-hybrid, gene02046-v1.0-hybrid, gene02093-v1.0-hybrid, gene02142-v1.0-hybrid, gene02447-v1.0-hybrid, gene02449-v1.0-hybrid, gene02450-v1.0-hybrid, gene02464-v1.0-hybrid,
gene02470-v1.0-hybrid, gene02498-v1.0-hybrid, gene02598-v1.0-hybrid, gene02672-v1.0-hybrid, gene02685-v1.0-hybrid, gene02700-v1.0-hybrid, gene02728-v1.0-hybrid, gene03069-v1.0-hybrid, gene03179-v1.0-hybrid, gene03278-v1.0-hybrid, gene03279-v1.0-hybrid, gene03427-v1.0-hybrid, gene03563-v1.0-hybrid, gene03575-v1.0-hybrid, gene03613-v1.0-hybrid, gene03639-v1.0-hybrid, gene03653-v1.0-hybrid, gene03677-v1.0-hybrid, gene03708-v1.0-hybrid, gene03729-v1.0-hybrid, gene03793-v1.0-hybrid, gene03876-v1.0-hybrid, gene03888-v1.0-hybrid, gene03889-v1.0-hybrid, gene03969-v1.0-hybrid,
gene03973-v1.0-hybrid, gene04192-v1.0-hybrid, gene04197-v1.0-hybrid, gene04306-v1.0-hybrid, gene04391-v1.0-hybrid, gene04392-v1.0-hybrid, gene04414-v1.0-hybrid, gene04472-v1.0-hybrid, gene04883-v1.0-hybrid, gene04941-v1.0-hybrid, gene04946-v1.0-hybrid, gene04947-v1.0-hybrid, gene05013-v1.0-hybrid, gene05076-v1.0-hybrid, gene05093-v1.0-hybrid, gene05110-v1.0-hybrid, gene05182-v1.0-hybrid, gene05183-v1.0-hybrid, gene05275-v1.0-hybrid, gene05304-v1.0-hybrid, gene05358-v1.0-hybrid, gene05756-v1.0-hybrid, gene05978-v1.0-hybrid, gene06045-v1.0-hybrid, gene06164-v1.0-hybrid,
gene06334-v1.0-hybrid, gene06418-v1.0-hybrid, gene06451-v1.0-hybrid, gene06553-v1.0-hybrid, gene06570-v1.0-hybrid, gene06588-v1.0-hybrid, gene07068-v1.0-hybrid, gene07076-v1.0-hybrid, gene07328-v1.0-hybrid, gene07504-v1.0-hybrid, gene07616-v1.0-hybrid, gene07643-v1.0-hybrid, gene07647-v1.0-hybrid, gene07687-v1.0-hybrid, gene07703-v1.0-hybrid, gene07799-v1.0-hybrid, gene07912-v1.0-hybrid, gene07939-v1.0-hybrid, gene07968-v1.0-hybrid, gene08000-v1.0-hybrid, gene08075-v1.0-hybrid, gene08077-v1.0-hybrid, gene08152-v1.0-hybrid, gene08349-v1.0-hybrid, gene08492-v1.0-hybrid,
gene08542-v1.0-hybrid, gene08580-v1.0-hybrid, gene08599-v1.0-hybrid, gene08600-v1.0-hybrid, gene08695-v1.0-hybrid, gene08737-v1.0-hybrid, gene09015-v1.0-hybrid, gene09020-v1.0-hybrid, gene09051-v1.0-hybrid, gene09076-v1.0-hybrid, gene09102-v1.0-hybrid, gene09174-v1.0-hybrid, gene09397-v1.0-hybrid, gene09478-v1.0-hybrid, gene09494-v1.0-hybrid, gene09498-v1.0-hybrid, gene09543-v1.0-hybrid, gene09555-v1.0-hybrid, gene09563-v1.0-hybrid, gene09578-v1.0-hybrid, gene09606-v1.0-hybrid, gene09726-v1.0-hybrid, gene09805-v1.0-hybrid, gene09807-v1.0-hybrid, gene09858-v1.0-hybrid,
gene10055-v1.0-hybrid, gene10107-v1.0-hybrid, gene10174-v1.0-hybrid, gene10243-v1.0-hybrid, gene10269-v1.0-hybrid, gene10487-v1.0-hybrid, gene10508-v1.0-hybrid, gene10624-v1.0-hybrid, gene10796-v1.0-hybrid, gene10820-v1.0-hybrid, gene10826-v1.0-hybrid, gene10827-v1.0-hybrid, gene10854-v1.0-hybrid, gene10855-v1.0-hybrid, gene10890-v1.0-hybrid, gene10962-v1.0-hybrid, gene11045-v1.0-hybrid, gene11054-v1.0-hybrid, gene11086-v1.0-hybrid, gene11134-v1.0-hybrid, gene11256-v1.0-hybrid, gene11266-v1.0-hybrid, gene11299-v1.0-hybrid, gene11300-v1.0-hybrid, gene11313-v1.0-hybrid,
gene11335-v1.0-hybrid, gene11555-v1.0-hybrid, gene11572-v1.0-hybrid, gene11750-v1.0-hybrid, gene11761-v1.0-hybrid, gene11762-v1.0-hybrid, gene11777-v1.0-hybrid, gene11908-v1.0-hybrid, gene11942-v1.0-hybrid, gene11995-v1.0-hybrid, gene11996-v1.0-hybrid, gene12058-v1.0-hybrid, gene12072-v1.0-hybrid, gene12076-v1.0-hybrid, gene12115-v1.0-hybrid, gene12224-v1.0-hybrid, gene12247-v1.0-hybrid, gene12269-v1.0-hybrid, gene12376-v1.0-hybrid, gene12400-v1.0-hybrid, gene12473-v1.0-hybrid, gene12500-v1.0-hybrid, gene12518-v1.0-hybrid, gene12528-v1.0-hybrid, gene12529-v1.0-hybrid,
gene12762-v1.0-hybrid, gene12769-v1.0-hybrid, gene13176-v1.0-hybrid, gene13177-v1.0-hybrid, gene13225-v1.0-hybrid, gene13299-v1.0-hybrid, gene13349-v1.0-hybrid, gene13412-v1.0-hybrid, gene13611-v1.0-hybrid, gene13826-v1.0-hybrid, gene13904-v1.0-hybrid, gene13953-v1.0-hybrid, gene14169-v1.0-hybrid, gene14474-v1.0-hybrid, gene14537-v1.0-hybrid, gene14630-v1.0-hybrid, gene14707-v1.0-hybrid, gene14770-v1.0-hybrid, gene14915-v1.0-hybrid, gene15000-v1.0-hybrid, gene15035-v1.0-hybrid, gene15051-v1.0-hybrid, gene15124-v1.0-hybrid, gene15142-v1.0-hybrid, gene15169-v1.0-hybrid,
gene15173-v1.0-hybrid, gene15221-v1.0-hybrid, gene15222-v1.0-hybrid, gene15309-v1.0-hybrid, gene15315-v1.0-hybrid, gene15420-v1.0-hybrid, gene15458-v1.0-hybrid, gene15537-v1.0-hybrid, gene15581-v1.0-hybrid, gene15954-v1.0-hybrid, gene15987-v1.0-hybrid, gene16057-v1.0-hybrid, gene16058-v1.0-hybrid, gene16091-v1.0-hybrid, gene16092-v1.0-hybrid, gene16157-v1.0-hybrid, gene16286-v1.0-hybrid, gene16676-v1.0-hybrid, gene16695-v1.0-hybrid, gene16771-v1.0-hybrid, gene16777-v1.0-hybrid, gene16806-v1.0-hybrid, gene16832-v1.0-hybrid, gene16968-v1.0-hybrid, gene16990-v1.0-hybrid,
gene17076-v1.0-hybrid, gene17109-v1.0-hybrid, gene17114-v1.0-hybrid, gene17787-v1.0-hybrid, gene17879-v1.0-hybrid, gene17888-v1.0-hybrid, gene18027-v1.0-hybrid, gene18107-v1.0-hybrid, gene18127-v1.0-hybrid, gene18128-v1.0-hybrid, gene18214-v1.0-hybrid, gene18326-v1.0-hybrid, gene18387-v1.0-hybrid, gene18431-v1.0-hybrid, gene18778-v1.0-hybrid, gene18856-v1.0-hybrid, gene18861-v1.0-hybrid, gene19225-v1.0-hybrid, gene19226-v1.0-hybrid, gene19254-v1.0-hybrid, gene19376-v1.0-hybrid, gene19490-v1.0-hybrid, gene19519-v1.0-hybrid, gene19573-v1.0-hybrid, gene19580-v1.0-hybrid,
gene19583-v1.0-hybrid, gene19588-v1.0-hybrid, gene19634-v1.0-hybrid, gene19706-v1.0-hybrid, gene19811-v1.0-hybrid, gene19887-v1.0-hybrid, gene19891-v1.0-hybrid, gene19912-v1.0-hybrid, gene19994-v1.0-hybrid, gene20075-v1.0-hybrid, gene20296-v1.0-hybrid, gene20366-v1.0-hybrid, gene20651-v1.0-hybrid, gene20730-v1.0-hybrid, gene20793-v1.0-hybrid, gene20830-v1.0-hybrid, gene20860-v1.0-hybrid, gene20921-v1.0-hybrid, gene20965-v1.0-hybrid, gene21064-v1.0-hybrid, gene21247-v1.0-hybrid, gene21265-v1.0-hybrid, gene21292-v1.0-hybrid, gene21361-v1.0-hybrid, gene21367-v1.0-hybrid,
gene21430-v1.0-hybrid, gene21521-v1.0-hybrid, gene21532-v1.0-hybrid, gene21570-v1.0-hybrid, gene21597-v1.0-hybrid, gene21705-v1.0-hybrid, gene21761-v1.0-hybrid, gene21963-v1.0-hybrid, gene22003-v1.0-hybrid, gene22004-v1.0-hybrid, gene22034-v1.0-hybrid, gene22036-v1.0-hybrid, gene22058-v1.0-hybrid, gene22356-v1.0-hybrid, gene22408-v1.0-hybrid, gene22410-v1.0-hybrid, gene22427-v1.0-hybrid, gene22529-v1.0-hybrid, gene22755-v1.0-hybrid, gene22903-v1.0-hybrid, gene22945-v1.0-hybrid, gene23197-v1.0-hybrid, gene23222-v1.0-hybrid, gene23252-v1.0-hybrid, gene23253-v1.0-hybrid,
gene23352-v1.0-hybrid, gene23367-v1.0-hybrid, gene23431-v1.0-hybrid, gene23468-v1.0-hybrid, gene23544-v1.0-hybrid, gene23549-v1.0-hybrid, gene23712-v1.0-hybrid, gene23720-v1.0-hybrid, gene23733-v1.0-hybrid, gene23863-v1.0-hybrid, gene23878-v1.0-hybrid, gene23903-v1.0-hybrid, gene23980-v1.0-hybrid, gene24032-v1.0-hybrid, gene24044-v1.0-hybrid, gene24054-v1.0-hybrid, gene24055-v1.0-hybrid, gene24095-v1.0-hybrid, gene24096-v1.0-hybrid, gene24160-v1.0-hybrid, gene24310-v1.0-hybrid, gene24324-v1.0-hybrid, gene24425-v1.0-hybrid, gene24433-v1.0-hybrid, gene24490-v1.0-hybrid,
gene24619-v1.0-hybrid, gene24620-v1.0-hybrid, gene24679-v1.0-hybrid, gene24689-v1.0-hybrid, gene24744-v1.0-hybrid, gene24894-v1.0-hybrid, gene24932-v1.0-hybrid, gene25099-v1.0-hybrid, gene25122-v1.0-hybrid, gene25643-v1.0-hybrid, gene25656-v1.0-hybrid, gene25718-v1.0-hybrid, gene25729-v1.0-hybrid, gene25785-v1.0-hybrid, gene25786-v1.0-hybrid, gene25796-v1.0-hybrid, gene25797-v1.0-hybrid, gene25920-v1.0-hybrid, gene26015-v1.0-hybrid, gene26054-v1.0-hybrid, gene26055-v1.0-hybrid, gene26124-v1.0-hybrid, gene26130-v1.0-hybrid, gene26218-v1.0-hybrid, gene26285-v1.0-hybrid,
gene26422-v1.0-hybrid, gene26423-v1.0-hybrid, gene26486-v1.0-hybrid, gene26538-v1.0-hybrid, gene26647-v1.0-hybrid, gene26748-v1.0-hybrid, gene26862-v1.0-hybrid, gene26866-v1.0-hybrid, gene26891-v1.0-hybrid, gene26950-v1.0-hybrid, gene27000-v1.0-hybrid, gene27209-v1.0-hybrid, gene27269-v1.0-hybrid, gene27270-v1.0-hybrid, gene27271-v1.0-hybrid, gene27559-v1.0-hybrid, gene27613-v1.0-hybrid, gene27722-v1.0-hybrid, gene27750-v1.0-hybrid, gene27778-v1.0-hybrid, gene27851-v1.0-hybrid, gene27871-v1.0-hybrid, gene28151-v1.0-hybrid, gene28188-v1.0-hybrid, gene28189-v1.0-hybrid,
gene28216-v1.0-hybrid, gene28315-v1.0-hybrid, gene28415-v1.0-hybrid, gene28449-v1.0-hybrid, gene28472-v1.0-hybrid, gene28522-v1.0-hybrid, gene28552-v1.0-hybrid, gene28589-v1.0-hybrid, gene28594-v1.0-hybrid, gene28838-v1.0-hybrid, gene28947-v1.0-hybrid, gene28948-v1.0-hybrid, gene28949-v1.0-hybrid, gene28954-v1.0-hybrid, gene28997-v1.0-hybrid, gene29195-v1.0-hybrid, gene29439-v1.0-hybrid, gene29569-v1.0-hybrid, gene29584-v1.0-hybrid, gene29711-v1.0-hybrid, gene29735-v1.0-hybrid, gene29738-v1.0-hybrid, gene29739-v1.0-hybrid, gene29743-v1.0-hybrid, gene29851-v1.0-hybrid,
gene29864-v1.0-hybrid, gene30068-v1.0-hybrid, gene30261-v1.0-hybrid, gene30273-v1.0-hybrid, gene30285-v1.0-hybrid, gene30382-v1.0-hybrid, gene30436-v1.0-hybrid, gene30456-v1.0-hybrid, gene30522-v1.0-hybrid, gene30526-v1.0-hybrid, gene30665-v1.0-hybrid, gene30681-v1.0-hybrid, gene30766-v1.0-hybrid, gene30784-v1.0-hybrid, gene30796-v1.0-hybrid, gene30803-v1.0-hybrid, gene30834-v1.0-hybrid, gene30850-v1.0-hybrid, gene30893-v1.0-hybrid, gene30914-v1.0-hybrid, gene30915-v1.0-hybrid, gene31013-v1.0-hybrid, gene31086-v1.0-hybrid, gene31087-v1.0-hybrid, gene31192-v1.0-hybrid,
gene31212-v1.0-hybrid, gene31297-v1.0-hybrid, gene31427-v1.0-hybrid, gene31428-v1.0-hybrid, gene31445-v1.0-hybrid, gene31512-v1.0-hybrid, gene31556-v1.0-hybrid, gene31679-v1.0-hybrid, gene31695-v1.0-hybrid, gene31794-v1.0-hybrid, gene31820-v1.0-hybrid, gene31841-v1.0-hybrid, gene31845-v1.0-hybrid, gene31856-v1.0-hybrid, gene31984-v1.0-hybrid, gene31985-v1.0-hybrid, gene32089-v1.0-hybrid, gene32199-v1.0-hybrid, gene32303-v1.0-hybrid, gene32309-v1.0-hybrid, gene32338-v1.0-hybrid, gene32409-v1.0-hybrid, gene32434-v1.0-hybrid, gene32527-v1.0-hybrid, gene33942-v1.0-hybrid,
gene34140-v1.0-hybrid, gene34335-v1.0-hybrid, gene34580-v1.0-hybrid, gene34637-v1.0-hybrid, gene34745-v1.0-hybrid, gene34972-v1.0-hybrid
